Pathway: Biotin metabolism - Deinococcus actinosclerus
KEGG pathway dab00780
Organism: Deinococcus actinosclerus (Prokaryotes > Bacteria > Deinococcota > Deinococcus)
Derived from the reference map by orthology, which does not show that the pathway is active here.
Class: Metabolism > Metabolism of cofactors and vitamins

Biotin (vitamin H or vitamin B7) is the essential cofactor of biotin-dependent carboxylases, such as pyruvate carboxylase and acetyl-CoA carboxylase. Mammals cannot synthesize biotin, while in bacteria, fungi, and plants it is synthesized from pimelate thioester through different pathways. In E. coli and many organisms, pimelate thioester is derived from malonyl-ACP. The pathway starts with the methylation to malonyl-ACP methyl ester, followed by the fatty acid chain elongation cycle to form pimeloyl-ACP methyl ester, which is then demethylated to form pimeloyl-ACP. Pimeloyl-ACP is converted to biotin through the final four steps in the biotin bicyclic ring assembly, which are conserved among biotin-producing organisms. In B. subtilis, biotin is derived from pimeloyl-ACP formed by oxidative cleavage of long-chain acyl-ACPs. Some bacteria synthesize biotin from pimeloyl-CoA derived from pimelate. Biotin is covalently attached to biotin-dependent carboxylase by biotin protein ligase, also known as holocarboxylase synthase in mammals, to form an active holocarboxylase. After degradation of the biotinylated carboxylase into biocytin, it is further degraded by biotinidase to release free biotin, which is recycled in holocarboxylase synthesis. Biotin is catabolized by beta-oxidation of the valeric acid side chain or oxidation of sulfur in the heterocyclic ring.

Pimeloyl-ACP biosynthesis, BioC-BioH pathway, malonyl-ACP => pimeloyl-ACP (module M00572, partly present):
1) Malonyl-[acyl-carrier protein] => Malonyl-[acp] methyl ester. Reaction R09543. No gene is listed for this step.
2) Malonyl-[acp] methyl ester => 3-Ketoglutaryl-[acp] methyl ester. Malonyl-[acp] methyl ester + Malonyl-[acyl-carrier protein] <=> 3-Ketoglutaryl-[acp] methyl ester + CO2 + Acyl-carrier protein (R10115, EC 2.3.1.179). Catalysed by 3-oxoacyl-[acyl-carrier-protein] synthase II: AUC44_12410.
3) 3-Ketoglutaryl-[acp] methyl ester => 3-Hydroxyglutaryl-[acp] methyl ester. 3-Ketoglutaryl-[acp] methyl ester + NADPH + H+ <=> 3-Hydroxyglutaryl-[acp] methyl ester + NADP+ (R10116, EC 1.1.1.100). Catalysed by 3-oxoacyl-[acyl-carrier protein] reductase: AUC44_03460, AUC44_03625, AUC44_12400.
4) 3-Hydroxyglutaryl-[acp] methyl ester => Enoylglutaryl-[acp] methyl ester. 3-Hydroxyglutaryl-[acp] methyl ester <=> Enoylglutaryl-[acp] methyl ester + H2O (R10117, EC 4.2.1.59). Catalysed by 3-hydroxyacyl-[acyl-carrier-protein] dehydratase: AUC44_08135.
5) Enoylglutaryl-[acp] methyl ester => Glutaryl-[acp] methyl ester. Enoylglutaryl-[acp] methyl ester + NADPH + H+ <=> Glutaryl-[acp] methyl ester + NADP+ (R10118, EC 1.3.1.10). Catalysed by enoyl-[acyl-carrier protein] reductase I: AUC44_01060.
6) Glutaryl-[acp] methyl ester => 3-Ketopimeloyl-[acp] methyl ester. Glutaryl-[acp] methyl ester + Malonyl-[acyl-carrier protein] <=> 3-Ketopimeloyl-[acp] methyl ester + CO2 + Acyl-carrier protein (R10119, EC 2.3.1.179). Catalysed by 3-oxoacyl-[acyl-carrier-protein] synthase II: AUC44_12410.
7) 3-Ketopimeloyl-[acp] methyl ester => 3-Hydroxypimeloyl-[acp] methyl ester. 3-Ketopimeloyl-[acp] methyl ester + NADPH + H+ <=> 3-Hydroxypimeloyl-[acp] methyl ester + NADP+ (R10120, EC 1.1.1.100). Catalysed by 3-oxoacyl-[acyl-carrier protein] reductase: AUC44_03460, AUC44_03625, AUC44_12400.
8) 3-Hydroxypimeloyl-[acp] methyl ester => Enoylpimeloyl-[acp] methyl ester. 3-Hydroxypimeloyl-[acp] methyl ester <=> Enoylpimeloyl-[acp] methyl ester + H2O (R10121, EC 4.2.1.59). Catalysed by 3-hydroxyacyl-[acyl-carrier-protein] dehydratase: AUC44_08135.
9) Enoylpimeloyl-[acp] methyl ester => Pimeloyl-[acyl-carrier protein] methyl ester. Enoylpimeloyl-[acp] methyl ester + NADPH + H+ <=> Pimeloyl-[acyl-carrier protein] methyl ester + NADP+ (R10122, EC 1.3.1.10). Catalysed by enoyl-[acyl-carrier protein] reductase I: AUC44_01060.
10) Pimeloyl-[acyl-carrier protein] methyl ester => Pimeloyl-[acyl-carrier protein]. Reaction R09725. No gene is listed for this step.

Further reactions:
Biotin => Biotinyl-5'-AMP. ATP + Biotin <=> Diphosphate + Biotinyl-5'-AMP (R01074, EC 6.3.4.15). Catalysed by BirA family transcriptional regulator, biotin operon repressor / biotin---[acetyl-CoA-carboxylase] ligase: AUC44_00505.
Biotinyl-5'-AMP => Holo-[carboxylase]. Biotinyl-5'-AMP + Apo-[carboxylase] <=> AMP + Holo-[carboxylase] (R05145, EC 6.3.4.15). Catalysed by BirA family transcriptional regulator, biotin operon repressor / biotin---[acetyl-CoA-carboxylase] ligase: AUC44_00505.
